One subsystem of EMBL GEMs Arcobacter nitrofigilis DSM 7299, a genome-scale metabolic model of Arcobacter nitrofigilis DSM 7299: 6 reactions and 3 genes.
The model file names no subsystems; reactions are grouped by the subsystem or pathway that their identifiers have in BiGG, VMH, KEGG or MetaCyc, so a group may be only a fragment of its pathway.

1. Fatty acid  CoA ligase  hexadecanoate, EC 6.2.1.3
   ATP + CoA + Hexadecanoate (n-C16:0) → AMP + Palmitoyl-CoA (n-C16:0CoA) + Diphosphate  (cytosol)
   Genes: WP_013135152.1 or WP_013136006.1 or WP_013136791.1

2. Fatty acid  CoA ligase  hexadecenoate
   ATP + CoA + Hexadecenoate (n-C16:1) → AMP + Hexadecenoyl-CoA (n-C16:1CoA) + Diphosphate  (cytosol)
   Genes: WP_013135152.1 or WP_013136006.1 or WP_013136791.1

3. Fatty acid  CoA ligase  octadecanoate, EC 6.2.1.3
   ATP + CoA + Octadecanoate (n-C18:0) → AMP + Diphosphate + Stearoyl-CoA (n-C18:0CoA)  (cytosol)
   Genes: WP_013135152.1 or WP_013136006.1

4. Fatty acid  CoA ligase  octadecenoate
   ATP + CoA + Octadecenoate (n-C18:1) → AMP + Octadecenoyl-CoA (n-C18:1CoA) + Diphosphate  (cytosol)
   Genes: WP_013135152.1 or WP_013136006.1 or WP_013136791.1

5. Fatty-acid--CoA ligase
   ATP + CoA + Arachidic acid → AMP + Diphosphate + Arachidyl coenzyme A  (cytosol)
   Genes: WP_013136006.1

6. Fatty-acid--CoA ligase (octanoate), EC 6.2.1.3
   ATP + CoA + Octanoate (n-C8:0) → AMP + Octanoyl-CoA (n-C8:0CoA) + Diphosphate  (cytosol)
   Genes: WP_013136006.1

Genes: WP_013135152.1, WP_013136006.1, WP_013136791.1

Subsystem: Fatty acid activation